Pathway: Phosphatidylinositol signaling system - Anas acuta (northern pintail)
KEGG pathway aacu04070
Organism: Anas acuta (northern pintail) (Eukaryotes > Animals > Birds > Anseriformes)
Derived from the reference map by orthology, which does not show that the pathway is active here.
Only part of this genome's gene assignments is listed here.
Class: Environmental Information Processing > Signal transduction

## Reactions
- 1D-myo-Inositol 3-phosphate => myo-Inositol. 1D-myo-Inositol 3-phosphate + H2O <=> myo-Inositol + Orthophosphate (R01187, EC 3.1.3.25). Catalysed by myo-inositol-1(or 4)-monophosphatase: IMPA2 (137850994), IMPA1 (137851239).
- 1-Phosphatidyl-D-myo-inositol => 1,2-Diacyl-sn-glycerol + Inositol 1-phosphate. 1-Phosphatidyl-D-myo-inositol + H2O <=> Inositol 1-phosphate + 1,2-Diacyl-sn-glycerol (R03332, EC 3.1.4.11). Catalysed by phosphatidylinositol phospholipase C, gamma-1: 137851556, PLCG1 (137865320); phosphatidylinositol phospholipase C, delta: PLCD3 (137844314), PLCD1 (137852057), PLCD4 (137858858); phosphatidylinositol phospholipase C, beta: PLCB4 (137853248), PLCB1 (137853249), PLCB2 (137857321); phosphatidylinositol phospholipase C, gamma-2: PLCG2 (137861767); phosphatidylinositol phospholipase C, epsilon: PLCE1 (137859220); phosphatidylinositol phospholipase C, zeta: PLCZ1 (137843894).
- Inositol 1-phosphate => myo-Inositol. Inositol 1-phosphate + H2O <=> myo-Inositol + Orthophosphate (R01185, EC 3.1.3.25). Catalysed by myo-inositol-1(or 4)-monophosphatase: IMPA2, IMPA1.
- 1,2-Diacyl-sn-glycerol => Phosphatidate. ATP + 1,2-Diacyl-sn-glycerol <=> ADP + Phosphatidate (R02240, EC 2.7.1.107). Catalysed by diacylglycerol kinase (ATP): DGKE (137841909), DGKI (137845517), DGKA (137846014), DGKQ (137847727), DGKB (137852382), DGKH (137853269), DGKZ (137857394), 137861166, DGKD (137861308), DGKK (137863983).
- 1-Phosphatidyl-D-myo-inositol => 1-Phosphatidyl-1D-myo-inositol 4-phosphate. ATP + 1-Phosphatidyl-D-myo-inositol <=> ADP + 1-Phosphatidyl-1D-myo-inositol 4-phosphate (R03361, EC 2.7.1.67). Catalysed by phosphatidylinositol 4-kinase A: PI4KA (137841472); phosphatidylinositol 4-kinase B: PI4KB (137845533).
- 1-Phosphatidyl-1D-myo-inositol 4-phosphate => 1-Phosphatidyl-D-myo-inositol 4,5-bisphosphate. ATP + 1-Phosphatidyl-1D-myo-inositol 4-phosphate <=> ADP + 1-Phosphatidyl-D-myo-inositol 4,5-bisphosphate (R03469, EC 2.7.1.68). Catalysed by 1-phosphatidylinositol-4-phosphate 5-kinase: PIP5K1C (137845037), 137845414, PIP5K1B (137848445).
- 1-Phosphatidyl-D-myo-inositol 4,5-bisphosphate => D-myo-Inositol 1,4,5-trisphosphate + 1,2-Diacyl-sn-glycerol. 1-Phosphatidyl-D-myo-inositol 4,5-bisphosphate + H2O <=> D-myo-Inositol 1,4,5-trisphosphate + 1,2-Diacyl-sn-glycerol (R03435, EC 3.1.4.11). Catalysed by phosphatidylinositol phospholipase C, gamma-1: 137851556, PLCG1; phosphatidylinositol phospholipase C, delta: PLCD3, PLCD1, PLCD4; phosphatidylinositol phospholipase C, beta: PLCB4, PLCB1, PLCB2; phosphatidylinositol phospholipase C, gamma-2: PLCG2; phosphatidylinositol phospholipase C, epsilon: PLCE1; phosphatidylinositol phospholipase C, zeta: PLCZ1.
- 1D-myo-Inositol 1,4-bisphosphate => myo-Inositol 4-phosphate. 1D-myo-Inositol 1,3,4-trisphosphate + H2O <=> D-myo-Inositol 3,4-bisphosphate + Orthophosphate (R03427, EC 3.1.3.57). Catalysed by inositol polyphosphate 1-phosphatase: INPP1 (137845992).
- myo-Inositol 4-phosphate => myo-Inositol. myo-Inositol 4-phosphate + H2O <=> myo-Inositol + Orthophosphate (R01186, EC 3.1.3.25). Catalysed by myo-inositol-1(or 4)-monophosphatase: IMPA2, IMPA1.
- D-myo-Inositol 1,4,5-trisphosphate => 1D-myo-Inositol 1,3,4,5-tetrakisphosphate. ATP + D-myo-Inositol 1,4,5-trisphosphate <=> ADP + 1D-myo-Inositol 1,3,4,5-tetrakisphosphate (R03433, EC 2.7.1.127). Catalysed by 1D-myo-inositol-triphosphate 3-kinase: ITPKB (137853505), ITPKA (137857436).
- 1D-myo-Inositol 1,3,4-trisphosphate => D-myo-Inositol 3,4-bisphosphate. 1D-myo-Inositol 1,4-bisphosphate + H2O <=> myo-Inositol 4-phosphate + Orthophosphate (R03393, EC 3.1.3.57). Catalysed by inositol polyphosphate 1-phosphatase: INPP1.
- 1D-myo-Inositol 1,3,4-trisphosphate => 1D-myo-Inositol 1,3,4,6-tetrakisphosphate. ATP + 1D-myo-Inositol 1,3,4-trisphosphate <=> ADP + 1D-myo-Inositol 1,3,4,6-tetrakisphosphate (R03429, EC 2.7.1.159). Catalysed by inositol-1,3,4-trisphosphate 5/6-kinase / inositol-tetrakisphosphate 1-kinase: ITPK1 (137856963).
- 1D-myo-Inositol 1,3,4,6-tetrakisphosphate => 1D-myo-Inositol 1,3,4,5,6-pentakisphosphate. ATP + 1D-myo-Inositol 1,3,4,6-tetrakisphosphate <=> ADP + 1D-myo-Inositol 1,3,4,5,6-pentakisphosphate (R03478, EC 2.7.1.140). Catalysed by inositol-polyphosphate multikinase: IPMK (137859792).
- 1D-myo-Inositol 1,3,4,5,6-pentakisphosphate => Phytic acid. Phytic acid + ADP <=> 1D-myo-Inositol 1,3,4,5,6-pentakisphosphate + ATP (R05202, EC 2.7.1.158). Catalysed by inositol-pentakisphosphate 2-kinase: IPPK (137862243).
- Phytic acid => 1-Diphosinositol pentakisphosphate. ATP + Phytic acid <=> ADP + 1-Diphosinositol pentakisphosphate (R05799, EC 2.7.4.24). Catalysed by inositol-hexakisphosphate/diphosphoinositol-pentakisphosphate 1-kinase: PPIP5K2 (137848185), PPIP5K1 (137862950).
- 1-Diphosinositol pentakisphosphate => 1D-myo-Inositol 1,5-bis(diphosphate) 2,3,4,6-tetrakisphosphate. ATP + 1-Diphosinositol pentakisphosphate <=> ADP + 1D-myo-Inositol 1,5-bis(diphosphate) 2,3,4,6-tetrakisphosphate (R10548, EC 2.7.4.21). Catalysed by inositol-hexakisphosphate 5-kinase: IP6K3 (137843929), IP6K2 (137862278), IP6K1 (137862747).
- Phytic acid => 5-PP-InsP5. ATP + Phytic acid <=> ADP + 5-PP-InsP5 (R09087, EC 2.7.4.21). Catalysed by inositol-hexakisphosphate 5-kinase: IP6K3, IP6K2, IP6K1.
- 5-PP-InsP5 => 1D-myo-Inositol 1,5-bis(diphosphate) 2,3,4,6-tetrakisphosphate. ATP + 5-PP-InsP5 <=> ADP + 1D-myo-Inositol 1,5-bis(diphosphate) 2,3,4,6-tetrakisphosphate (R08964, EC 2.7.4.24). Catalysed by inositol-hexakisphosphate/diphosphoinositol-pentakisphosphate 1-kinase: PPIP5K2, PPIP5K1.
- 1D-myo-Inositol 1,3,4-trisphosphate => D-myo-Inositol 1,3-bisphosphate. 1D-myo-Inositol 1,3,4-trisphosphate + H2O <=> D-myo-Inositol 1,3-bisphosphate + Orthophosphate (R10950, EC 3.1.3.66). Catalysed by inositol polyphosphate-4-phosphatase: INPP4B (137856016), INPP4A (137856034).
- D-myo-Inositol 1,3-bisphosphate => Inositol 1-phosphate. D-myo-Inositol 1,3-bisphosphate + H2O <=> Inositol 1-phosphate + Orthophosphate (R03330, EC 3.1.3.64). Catalysed by myotubularin: MTM1 (137863842).
- 1D-myo-Inositol 1,3,4,5-tetrakisphosphate => 1D-myo-Inositol 1,3,4,5,6-pentakisphosphate. ATP + 1D-myo-Inositol 1,3,4,5-tetrakisphosphate <=> ADP + 1D-myo-Inositol 1,3,4,5,6-pentakisphosphate (R10953, EC 2.7.1.151). Catalysed by inositol-polyphosphate multikinase: IPMK.
- D-myo-Inositol 1,4,5-trisphosphate => 1D-myo-Inositol 1,4,5,6-tetrakisphosphate. ATP + D-myo-Inositol 1,4,5-trisphosphate <=> ADP + 1D-myo-Inositol 1,4,5,6-tetrakisphosphate (R05800, EC 2.7.1.151). Catalysed by inositol-polyphosphate multikinase: IPMK.
- 1D-myo-Inositol 1,4,5,6-tetrakisphosphate => 1D-myo-Inositol 1,3,4,5,6-pentakisphosphate. ATP + 1D-myo-Inositol 1,4,5,6-tetrakisphosphate <=> ADP + 1D-myo-Inositol 1,3,4,5,6-pentakisphosphate (R05801, EC 2.7.1.151). Catalysed by inositol-polyphosphate multikinase: IPMK.
- 1-Phosphatidyl-D-myo-inositol 4,5-bisphosphate => 1-Phosphatidyl-1D-myo-inositol 4-phosphate. 1-Phosphatidyl-D-myo-inositol 4,5-bisphosphate + H2O <=> 1-Phosphatidyl-1D-myo-inositol 4-phosphate + Orthophosphate (R04404, EC 3.1.3.36). Catalysed by inositol polyphosphate 5-phosphatase INPP5B/F: INPP5B (137843068), OCRL (137863885); inositol polyphosphate 5-phosphatase INPP5E: INPP5E (137842624); synaptojanin: SYNJ2 (137854132), SYNJ1 (137859765).
- 1-Phosphatidyl-1D-myo-inositol 4-phosphate => 1-Phosphatidyl-1D-myo-inositol 3,4-bisphosphate. ATP + 1-Phosphatidyl-1D-myo-inositol 4-phosphate <=> ADP + 1-Phosphatidyl-1D-myo-inositol 3,4-bisphosphate (R05795, EC 2.7.1.154). Catalysed by phosphatidylinositol-4-phosphate 3-kinase: PIK3C2G (137843886), PIK3C2B (137844153), PIK3C2A (137857936); phosphoinositide-3-kinase regulatory subunit alpha/beta/delta: PIK3R2 (137844746), PIK3R1 (137847707), PIK3R3 (137860516).
- 1-Phosphatidyl-1D-myo-inositol 3,4-bisphosphate => 1-Phosphatidyl-1D-myo-inositol 3-phosphate. D-myo-Inositol 3,4-bisphosphate + H2O <=> 1D-myo-Inositol 3-phosphate + Orthophosphate (R04372, EC 3.1.3.66). Catalysed by inositol polyphosphate-4-phosphatase: INPP4B, INPP4A.
- 1-Phosphatidyl-1D-myo-inositol 3-phosphate => 1-Phosphatidyl-D-myo-inositol. 1-Phosphatidyl-1D-myo-inositol 3-phosphate + H2O <=> 1-Phosphatidyl-D-myo-inositol + Orthophosphate (R03363, EC 3.1.3.64, 3.1.3.67). Catalysed by myotubularin: MTM1; phosphatidylinositol-3,4,5-trisphosphate 3-phosphatase and dual-specificity protein phosphatase PTEN: PTEN (137859154).
- 1-Phosphatidyl-D-myo-inositol => 1-Phosphatidyl-1D-myo-inositol 3-phosphate. ATP + 1-Phosphatidyl-D-myo-inositol <=> ADP + 1-Phosphatidyl-1D-myo-inositol 3-phosphate (R03362, EC 2.7.1.137, 2.7.1.154). Catalysed by phosphatidylinositol 3-kinase: PIK3C3 (137847909); phosphatidylinositol-4-phosphate 3-kinase: PIK3C2G, PIK3C2B, PIK3C2A; phosphoinositide-3-kinase regulatory subunit alpha/beta/delta: PIK3R2, PIK3R1, PIK3R3.
- 1-Phosphatidyl-1D-myo-inositol 3-phosphate => 1-Phosphatidyl-1D-myo-inositol 3,5-bisphosphate. ATP + 1-Phosphatidyl-1D-myo-inositol 3-phosphate <=> ADP + 1-Phosphatidyl-1D-myo-inositol 3,5-bisphosphate (R05802, EC 2.7.1.150). Catalysed by 1-phosphatidylinositol-3-phosphate 5-kinase: PIKFYVE (137858334).
- 1-Phosphatidyl-1D-myo-inositol 3,5-bisphosphate => 1-Phosphatidyl-1D-myo-inositol 5-phosphate. 1-Phosphatidyl-1D-myo-inositol 3,5-bisphosphate + H2O <=> 1-Phosphatidyl-1D-myo-inositol 5-phosphate + Orthophosphate (R10928, EC 3.1.3.95). Catalysed by myotubularin: MTM1; myotubularin-related protein 1/2: MTMR2 (137849699), MTMR1 (137863841); myotubularin-related protein 3/4: MTMR3 (137841331), MTMR4 (137842402); myotubularin-related protein 14: MTMR14 (137862333).
- 1-Phosphatidyl-1D-myo-inositol 5-phosphate => 1-Phosphatidyl-D-myo-inositol 4,5-bisphosphate. ATP + 1-Phosphatidyl-1D-myo-inositol 5-phosphate <=> ADP + 1-Phosphatidyl-D-myo-inositol 4,5-bisphosphate (R05803, EC 2.7.1.149). Catalysed by 1-phosphatidylinositol-5-phosphate 4-kinase: PIP4K2B (137844359), PIP4K2A (137852234).
- 1-Phosphatidyl-D-myo-inositol 4,5-bisphosphate => Phosphatidylinositol-3,4,5-trisphosphate. ATP + 1-Phosphatidyl-D-myo-inositol 4,5-bisphosphate <=> ADP + Phosphatidylinositol-3,4,5-trisphosphate (R04545, EC 2.7.1.153). Catalysed by phosphatidylinositol-4,5-bisphosphate 3-kinase catalytic subunit alpha/beta/delta: PIK3CD (137843382), PIK3CB (137860848), PIK3CA (137861453); phosphoinositide-3-kinase regulatory subunit alpha/beta/delta: PIK3R2, PIK3R1, PIK3R3.
- Phosphatidylinositol-3,4,5-trisphosphate => 1-Phosphatidyl-D-myo-inositol 4,5-bisphosphate. Phosphatidylinositol-3,4,5-trisphosphate + H2O <=> 1-Phosphatidyl-D-myo-inositol 4,5-bisphosphate + Orthophosphate (R04513, EC 3.1.3.67). Catalysed by phosphatidylinositol-3,4,5-trisphosphate 3-phosphatase and dual-specificity protein phosphatase PTEN: PTEN.
- 1-Phosphatidyl-D-myo-inositol 4,5-bisphosphate => 1-Phosphatidyl-1D-myo-inositol 5-phosphate. 1-Phosphatidyl-D-myo-inositol 4,5-bisphosphate + H2O <=> 1-Phosphatidyl-1D-myo-inositol 5-phosphate + Orthophosphate (R08981, EC 3.1.3.78). Catalysed by phosphatidylinositol-4,5-bisphosphate 4-phosphatase: PIP4P2 (137851279).
- Phosphatidylinositol-3,4,5-trisphosphate => 1-Phosphatidyl-1D-myo-inositol 3,4-bisphosphate. Phosphatidylinositol-3,4,5-trisphosphate + H2O <=> 1-Phosphatidyl-1D-myo-inositol 3,4-bisphosphate + Orthophosphate (R09827, EC 3.1.3.36, 3.1.3.86). Catalysed by inositol polyphosphate 5-phosphatase INPP5B/F: INPP5B, OCRL; phosphatidylinositol-3,4,5-trisphosphate 5-phosphatase 1: INPP5D (137861178); phosphatidylinositol-3,4,5-trisphosphate 5-phosphatase 2: INPPL1 (137857323), 137863892; inositol polyphosphate 5-phosphatase INPP5E: INPP5E; synaptojanin: SYNJ2, SYNJ1.
- 1-Phosphatidyl-1D-myo-inositol 3,4-bisphosphate => 1-Phosphatidyl-1D-myo-inositol 4-phosphate. 1-Phosphatidyl-1D-myo-inositol 3,4-bisphosphate + H2O <=> 1-Phosphatidyl-1D-myo-inositol 4-phosphate + Orthophosphate (R06875, EC 3.1.3.64). Catalysed by myotubularin: MTM1.
- 1-Phosphatidyl-1D-myo-inositol 4-phosphate => 1,2-Diacyl-sn-glycerol + 1D-myo-Inositol 1,4-bisphosphate. 1-Phosphatidyl-1D-myo-inositol 4-phosphate + H2O <=> 1D-myo-Inositol 1,4-bisphosphate + 1,2-Diacyl-sn-glycerol (R10952, EC 3.1.4.11). Catalysed by phosphatidylinositol phospholipase C, gamma-1: 137851556, PLCG1; phosphatidylinositol phospholipase C, delta: PLCD3, PLCD1, PLCD4; phosphatidylinositol phospholipase C, beta: PLCB4, PLCB1, PLCB2; phosphatidylinositol phospholipase C, gamma-2: PLCG2; phosphatidylinositol phospholipase C, epsilon: PLCE1; phosphatidylinositol phospholipase C, zeta: PLCZ1.
- 1-Phosphatidyl-1D-myo-inositol 4-phosphate => 1-Phosphatidyl-D-myo-inositol. 1-Phosphatidyl-1D-myo-inositol 4-phosphate + H2O <=> 1-Phosphatidyl-D-myo-inositol + Orthophosphate (R11680, EC 3.1.3.-). Catalysed by phosphatidylinositol 4-phosphatase: SACM1L (137852666); phosphatidylinositol 4-phosphatase: INPP5F (137859662).
- 1-Phosphatidyl-D-myo-inositol => 1-Phosphatidyl-1D-myo-inositol 5-phosphate. ATP + 1-Phosphatidyl-D-myo-inositol <=> ADP + 1-Phosphatidyl-1D-myo-inositol 5-phosphate (R10951, EC 2.7.1.150). Catalysed by 1-phosphatidylinositol-3-phosphate 5-kinase: PIKFYVE.

## Other genes on the map
- 137849951: calmodulin [K02183]
- CALM2 (137853834): calmodulin [K02183]
- CALM1 (137856987): calmodulin [K02183]
- CALML4 (137862842): calmodulin [K02183]
- PRKCA (137841821): classical protein kinase C alpha type [K02677; EC 2.7.11.13]
- ITPR1 (137862730): inositol 1,4,5-triphosphate receptor type 1 [K04958]
- ITPR2 (137842213): inositol 1,4,5-triphosphate receptor type 2 [K04959]
- BPNT2 (137851110): Golgi-resident PAP phosphatase [K15759; EC 3.1.3.7]
- PRKCB (137864642): classical protein kinase C beta type [K19662; EC 2.7.11.13]
